Protoporphyrin-IX biosynthesis in Luteimonas gilva

Class: Porphyrin-containing compound metabolism. Proteins placed by automatic annotation (unreviewed entries).

Sub-pathway: 5-aminolevulinate from L-glutamyl-tRNA(Glu)
Step 1 of 2: glutamyl-tRNA reductase (EC 1.2.1.70). Genes: hemA (FCE95_07055, A0A4U5JYV2)
  (S)-4-amino-5-oxopentanoate + tRNA(Glu) + NADP(+) = L-glutamyl-tRNA(Glu) + NADPH + H(+) [RHEA:12344]
Step 2 of 2: glutamate-1-semialdehyde 2,1-aminomutase (EC 5.4.3.8). Genes: hemL (FCE95_11375, A0A4U5JPF1)
  (S)-4-amino-5-oxopentanoate = 5-aminolevulinate [RHEA:14265]

Sub-pathway: coproporphyrinogen-III from 5-aminolevulinate
Step 1 of 4: porphobilinogen synthase (EC 4.2.1.24). Genes: hemB (FCE95_09490, A0A4U5JME8)
  2 5-aminolevulinate = porphobilinogen + 2 H2O + H(+) [RHEA:24064]
Step 2 of 4: hydroxymethylbilane synthase (EC 2.5.1.61). Genes: hemC (FCE95_10155, A0A4V5ZPX5)
  4 porphobilinogen + H2O = hydroxymethylbilane + 4 NH4(+) [RHEA:13185]
Step 3 of 4: uroporphyrinogen-III synthase (EC 4.2.1.75). Genes: FCE95_09105 (A0A4U5JM87)
  hydroxymethylbilane = uroporphyrinogen III + H2O [RHEA:18965]
Step 4 of 4: uroporphyrinogen decarboxylase (EC 4.1.1.37). Genes: hemE (FCE95_12330, A0A4V5ZQ08)
  uroporphyrinogen III + 4 H(+) = coproporphyrinogen III + 4 CO2 [RHEA:19865]

Sub-pathway: protoporphyrinogen-IX from coproporphyrinogen-III (O2 route)
Step 1 of 1: coproporphyrinogen oxidase (EC 1.3.3.3). Genes: hemF (FCE95_09695, A0A4U5JPA7)
  coproporphyrinogen III + O2 + 2 H(+) = protoporphyrinogen IX + 2 CO2 + 2 H2O [RHEA:18257]

Sub-pathway: protoporphyrin-IX from protoporphyrinogen-IX
Step 1 of 1. Genes: FCE95_05985 (A0A4U5JYJ9)
  protoporphyrinogen IX + 3 A = protoporphyrin IX + 3 AH2 [RHEA:62000]
